Metabolic network rhea_GLOVI of Gloeobacter violaceus (strain ATCC 29082 / PCC 7421): one group of reactions.

- sedoheptulose-bisphosphatase: D-sedoheptulose 1,7-bisphosphate + H2O <=> D-sedoheptulose 7-phosphate + phosphate [generic compartment 1]. Genes: glr3342
- hydroxyacylglutathione hydrolase: an S-(2-hydroxyacyl)glutathione + H2O <=> glutathione + a 2-hydroxy carboxylate [generic compartment 1]. Genes: gll3339
- peptidyl-tRNA hydrolase: a tRNA + an N-acyl-L-amino acid <=> an N-acyl-L-alpha-aminoacyl-tRNA + H2O [generic compartment 1]. Genes: gll0538
- 2-phosphosulfolactate phosphatase: (2R)-O-phospho-3-sulfolactate + H2O <=> (2R)-3-sulfolactate + phosphate [generic compartment 1]. Genes: comB
- 5'-nucleotidase: a ribonucleoside + phosphate <=> a ribonucleoside 5'-phosphate + H2O [generic compartment 1]. Genes: gll0444
- fructose-bisphosphatase: beta-D-fructose 6-phosphate + phosphate <=> beta-D-fructose 1,6-bisphosphate + H2O [generic compartment 1]. Genes: fbp or glr3342

Group: Hydrolases: acting on ester bonds (EC 3.1)
